MapMan bin: Protein modification > phosphorylation > protein aspartate phosphatase superfamily > FCP phosphatase families > subcluster D phosphatase
Species: Chlamydomonas reinhardtii
Database: MapMan bin assignment (PLAZA 5.0)
Identifier: 18.4.26.1.2
Parent bin: Protein modification > phosphorylation > protein aspartate phosphatase superfamily > FCP phosphatase families

Genes assigned to this bin (1):
- CHLRE_06g284450v5 (uncharacterized protein)
